Coenzyme metabolism > tetrahydrofolate metabolism > tetrahydrofolate (THF) interconversions > bifunctional 5,10-methylene-THF dehydrogenase and 5,10-methenyl-THF cyclohydrolase
Glycine max, MapMan bin assignment (PLAZA 5.0)

Identifier: 7.5.7.2
Parent bin: Coenzyme metabolism > tetrahydrofolate metabolism > tetrahydrofolate (THF) interconversions

Genes assigned to this bin (7):
LOC100783652, LOC100791604, LOC100792682, LOC100797215, LOC100814372, LOC100817362, LOC100819231
